Pathway: Methane metabolism - Methylosinus trichosporium
KEGG pathway mtw00680
Organism: Methylosinus trichosporium (Prokaryotes > Bacteria > Alphaproteobacteria > Methylosinus)
The steps and any description are KEGG's general ones. This genome's genes are matched to them by orthology.
Class: Metabolism > Energy metabolism

Methane is metabolized principally by methanotrophs and methanogens in the global carbon cycle. Methanotrophs consume methane as the only source of carbon, while methanogens produce methane as a metabolic byproduct. Methylotrophs, which are microorganisms that can obtain energy for growth by oxidizing one-carbon compounds, such as methanol and methane, are situated between methanotrophs and methanogens. Methanogens can obtain energy for growth by converting a limited number of substrates to methane under anaerobic conditions. Three types of methanogenic pathways are known: CO2 to methane, methanol to methane, and acetate to methane. Methanogens use 2-mercaptoethanesulfonate (CoM; coenzyme M) as the terminal methyl carrier in methanogenesis and have four enzymes for CoM biosynthesis. Coenzyme B-Coenzyme M heterodisulfide reductase (Hdr), requiring for the final reaction steps of methanogenic pathway, is divided into two types: cytoplasmic HdrABC in most methanogens and membrane-bound HdrED in Methanosarcina species. In methanotrophs and methyltrophs methane is oxidized to form formaldehyde, which is at the diverging point for further oxidation to CO2 for energy source and assimilation for biosynthesis. There are three pathways that convert formaldehyde to C2 or C3 compounds: serine pathway, ribulose monophosphate pathway, and xylulose monophosphate pathway. The first two pathways are found in prokaryotes and the third is found in yeast. As a special case of methylotrophs, various amines can be used as carbon sources in trimethylamine metabolism.

Formaldehyde assimilation, serine pathway (module M00346, complete in this genome):
(1) Glycine => L-Serine. 5,10-Methylenetetrahydrofolate + Glycine + H2O <=> Tetrahydrofolate + L-Serine (R00945, EC 2.1.2.1). Catalysed by glycine hydroxymethyltransferase: glyA (CQW49_06365).
(2) L-Serine => Hydroxypyruvate. L-Serine + Glyoxylate <=> Hydroxypyruvate + Glycine (R00588, EC 2.6.1.45). Catalysed by alanine-glyoxylate transaminase / serine-glyoxylate transaminase / serine-pyruvate transaminase: CQW49_12200.
(3) Hydroxypyruvate => D-Glycerate. D-Glycerate + NAD+ <=> Hydroxypyruvate + NADH + H+ (R01388, EC 1.1.1.29). Catalysed by glycerate dehydrogenase: CQW49_12205.
(4) D-Glycerate => 2-Phospho-D-glycerate. D-Glycerate + ATP <=> 2-Phospho-D-glycerate + ADP (R08572, EC 2.7.1.165). Catalysed by glycerate 2-kinase: CQW49_12245.
(5) 2-Phospho-D-glycerate <=> Phosphoenolpyruvate. 2-Phospho-D-glycerate <=> Phosphoenolpyruvate + H2O (R00658, EC 4.2.1.11). Catalysed by enolase 1/2/3: CQW49_08625.
(6) Phosphoenolpyruvate => Oxaloacetate. Orthophosphate + Oxaloacetate <=> H2O + Phosphoenolpyruvate + CO2 (R00345, EC 4.1.1.31). Catalysed by phosphoenolpyruvate carboxylase: CQW49_12230, CQW49_05095.
(7) Oxaloacetate => (S)-Malate. (S)-Malate + NAD+ <=> Oxaloacetate + NADH + H+ (R00342, EC 1.1.1.37). Catalysed by malate dehydrogenase: mdh (CQW49_18955).
(8) (S)-Malate => L-Malyl-CoA. ATP + (S)-Malate + CoA <=> ADP + Orthophosphate + L-Malyl-CoA (R01256, EC 6.2.1.9). Catalysed by malate-CoA ligase subunit alpha: CQW49_12225; malate-CoA ligase subunit beta: CQW49_12220.
(9) L-Malyl-CoA => Glyoxylate. L-Malyl-CoA <=> Acetyl-CoA + Glyoxylate (R00473, EC 4.1.3.24). Catalysed by malyl-CoA/(S)-citramalyl-CoA lyase: CQW49_16215, CQW49_12235.
(10) Glyoxylate => Glycine. Reaction R00588 (CQW49_12200), as in step 2 of module M00346.

Serine biosynthesis, glycerate-3P => serine (module M00020, complete in this genome):
(1) 3-Phospho-D-glycerate => 3-Phosphonooxypyruvate. 3-Phospho-D-glycerate + NAD+ <=> 3-Phosphonooxypyruvate + NADH + H+ (R01513, EC 1.1.1.95). Catalysed by D-3-phosphoglycerate dehydrogenase / 2-oxoglutarate reductase: CQW49_10845.
(2) 3-Phosphonooxypyruvate => O-Phospho-L-serine. O-Phospho-L-serine + 2-Oxoglutarate <=> 3-Phosphonooxypyruvate + L-Glutamate (R04173, EC 2.6.1.52). Catalysed by phosphoserine aminotransferase: CQW49_10840.
(3) O-Phospho-L-serine => L-Serine. O-Phospho-L-serine + H2O <=> L-Serine + Orthophosphate (R00582, EC 3.1.3.3). Catalysed by phosphoserine phosphatase: serB (CQW49_18580).

Methane oxidation, methanotroph, methane => formaldehyde (module M00174, complete in this genome):
(1) Methane => Methanol. Methane + Oxygen + NADH + H+ <=> Methanol + NAD+ + H2O (R01142, EC 1.14.13.25). Catalysed by methane monooxygenase component A alpha chain: CQW49_12480; methane monooxygenase component A beta chain: CQW49_12475; methane monooxygenase component A gamma chain: CQW49_12465; methane monooxygenase regulatory protein B: CQW49_12470; methane monooxygenase component C: CQW49_12455; methane monooxygenase component D: mmoD (CQW49_12460). Alternatively: Methane + Hydroquinone + Oxygen <=> Methanol + Quinone + H2O (R09518, EC 1.14.18.3). Catalysed by methane monooxygenase subunit A: CQW49_01220, CQW49_10255; methane/ammonia monooxygenase subunit B: CQW49_01225, CQW49_10250; methane/ammonia monooxygenase subunit C: CQW49_01215, CQW49_10260, CQW49_19210.
(2) Methanol => Formaldehyde. Methanol + 2 Ferricytochrome cL <=> Formaldehyde + 2 Ferrocytochrome cL + 2 H+ (R01146, EC 1.1.2.10, 1.1.2.7). Catalysed by methanol dehydrogenase (cytochrome c) subunit 1: CQW49_14425; methanol dehydrogenase (cytochrome c) subunit 2: CQW49_14440; lanthanide-dependent methanol dehydrogenase: CQW49_14395, CQW49_15840.

Methanofuran biosynthesis (module M00935, partly present):
(1) D-Glyceraldehyde 3-phosphate => (5-Formylfuran-3-yl)methyl phosphate. (5-Formylfuran-3-yl)methyl phosphate + Orthophosphate + 2 H2O <=> 2 D-Glyceraldehyde 3-phosphate (R10935, EC 4.2.3.153). Catalysed by (5-formylfuran-3-yl)methyl phosphate synthase: CQW49_15595.
(2) (5-Formylfuran-3-yl)methyl phosphate => [5-(Aminomethyl)furan-3-yl]methyl phosphate. Reaction R11038. No gene is listed for this step.
(3) [5-(Aminomethyl)furan-3-yl]methyl phosphate => [5-(Aminomethyl)furan-3-yl]methyl diphosphate. [5-(Aminomethyl)furan-3-yl]methyl phosphate + ATP <=> [5-(Aminomethyl)furan-3-yl]methyl diphosphate + ADP (R11039, EC 2.7.4.31). Catalysed by 5-(aminomethyl)-3-furanmethanol phosphate kinase: CQW49_15590.
(4) New starting compound: L-Tyrosine => Tyramine. Reaction R00736. No gene is listed for this step.
(5) Tyramine => gamma-Glutamyltyramine. Reaction R10902. No gene is listed for this step.
(6) [5-(Aminomethyl)furan-3-yl]methyl diphosphate + gamma-Glutamyltyramine => (4-{4-[2-(gamma-L-Glutamylamino)ethyl]phenoxymethyl}furan-2-yl)methanamine. [5-(Aminomethyl)furan-3-yl]methyl diphosphate + gamma-Glutamyltyramine <=> (4-{4-[2-(gamma-L-Glutamylamino)ethyl]phenoxymethyl}furan-2-yl)methanamine + Diphosphate (R11040, EC 2.5.1.131). Catalysed by (4-(4-[2-(gamma-L-glutamylamino)ethyl]phenoxymethyl)furan-2-yl)methanamine synthase: CQW49_13855.

Formaldehyde assimilation, ribulose monophosphate pathway (module M00345, partly present):
(1) D-Ribulose 5-phosphate + Formaldehyde => D-arabino-Hex-3-ulose 6-phosphate. Reaction R05338. No gene is listed for this step.
(2) D-arabino-Hex-3-ulose 6-phosphate => D-Fructose 6-phosphate. Reaction R05339. No gene is listed for this step.
(3) D-Fructose 6-phosphate => D-Fructose 1,6-bisphosphate. ATP + D-Fructose 6-phosphate <=> ADP + D-Fructose 1,6-bisphosphate (R00756, EC 2.7.1.11). Catalysed by ATP-dependent phosphofructokinase / diphosphate-dependent phosphofructokinase: CQW49_16115.
(4) D-Fructose 1,6-bisphosphate <=> D-Glyceraldehyde 3-phosphate. D-Fructose 1,6-bisphosphate <=> Glycerone phosphate + D-Glyceraldehyde 3-phosphate (R01068, EC 4.1.2.13). Catalysed by fructose-bisphosphate aldolase, class II: CQW49_18395.

Further reactions:
- CO2 => Formylmethanofuran. Formylmethanofuran + 2 Oxidized ferredoxin + H2O <=> Methanofuran + 2 Reduced ferredoxin + CO2 + 2 H+ (R03015, EC 1.2.7.12). Catalysed by formylmethanofuran dehydrogenase subunit A: CQW49_03830; formylmethanofuran dehydrogenase subunit B: CQW49_03825; formylmethanofuran dehydrogenase subunit C: CQW49_03840.
- Formylmethanofuran => 5-Formyl-5,6,7,8-tetrahydromethanopterin. Formylmethanofuran + 5,6,7,8-Tetrahydromethanopterin <=> Methanofuran + 5-Formyl-5,6,7,8-tetrahydromethanopterin (R03390, EC 2.3.1.101). Catalysed by formylmethanofuran--tetrahydromethanopterin N-formyltransferase: fhcD (CQW49_03835).
- 5-Formyl-5,6,7,8-tetrahydromethanopterin <=> 5,10-Methenyltetrahydromethanopterin. 5,10-Methenyltetrahydromethanopterin + H2O <=> 5-Formyl-5,6,7,8-tetrahydromethanopterin + H+ (R03464, EC 3.5.4.27). Catalysed by methenyltetrahydromethanopterin cyclohydrolase: CQW49_13495.
- Acetate <=> Acetyl phosphate. ATP + Acetate <=> ADP + Acetyl phosphate (R00315, EC 2.7.2.1). Catalysed by acetate kinase: CQW49_15765.
- Acetyl phosphate <=> Acetyl-CoA. Acetyl-CoA + Orthophosphate <=> CoA + Acetyl phosphate (R00230, EC 2.3.1.8). Catalysed by phosphate acetyltransferase: CQW49_15770.
- (2R)-3-Sulfolactate => 3-Sulfopyruvate. (2R)-3-Sulfolactate + NAD+ <=> 3-Sulfopyruvate + NADH + H+ (R07136, EC 1.1.1.37). Catalysed by malate dehydrogenase: mdh.
- D-Fructose 1,6-bisphosphate => D-Fructose 6-phosphate. D-Fructose 1,6-bisphosphate + H2O <=> D-Fructose 6-phosphate + Orthophosphate (R00762, EC 3.1.3.11). Catalysed by fructose-1,6-bisphosphatase II / sedoheptulose-1,7-bisphosphatase: glpX (CQW49_20760).
- L-Serine => 5,10-Methylenetetrahydromethanopterin. L-Serine + 5,6,7,8-Tetrahydromethanopterin <=> 5,10-Methylenetetrahydromethanopterin + Glycine + H2O (R09099, EC 2.1.2.1). Catalysed by glycine hydroxymethyltransferase: glyA.
- 5,10-Methylenetetrahydromethanopterin => 5,10-Methenyltetrahydromethanopterin. 5,10-Methylenetetrahydromethanopterin + NADP+ <=> 5,10-Methenyltetrahydromethanopterin + NADPH (R08059, EC 1.5.1.-). Catalysed by methylenetetrahydrofolate/methylenetetrahydromethanopterin dehydrogenase (NADP+): CQW49_12210; methylene-tetrahydromethanopterin dehydrogenase: CQW49_13850.
- 2-Phospho-D-glycerate <=> 3-Phospho-D-glycerate (R01518, EC 5.4.2.11). Catalysed by 2,3-bisphosphoglycerate-dependent phosphoglycerate mutase: CQW49_21215; 2,3-bisphosphoglycerate-dependent phosphoglycerate mutase: CQW49_16905.
- Formate => CO2. Formate + NAD+ <=> H+ + CO2 + NADH (R00519, EC 1.17.1.9). Catalysed by formate dehydrogenase major subunit: CQW49_16125, CQW49_16625; formate dehydrogenase iron-sulfur subunit: CQW49_16630; formate dehydrogenase subunit delta: CQW49_16615; formate dehydrogenase subunit gamma: CQW49_16635.
- Formylmethanofuran => Formate. Formylmethanofuran + H2O <=> Formate + Methanofuran (R08060, EC 1.2.7.12). Catalysed by formylmethanofuran dehydrogenase subunit A: CQW49_03830; formylmethanofuran dehydrogenase subunit B: CQW49_03825; formylmethanofuran dehydrogenase subunit C: CQW49_03840.
- Pyruvate => Phosphoenolpyruvate. ATP + Pyruvate + H2O <=> AMP + Phosphoenolpyruvate + Orthophosphate (R00199, EC 2.7.9.2). Catalysed by pyruvate, water dikinase: CQW49_02415.
- 5,6,7,8-Tetrahydromethanopterin + Formaldehyde => 5,10-Methylenetetrahydromethanopterin. 5,6,7,8-Tetrahydromethanopterin + Formaldehyde <=> 5,10-Methylenetetrahydromethanopterin + H2O (R08058, EC 4.2.1.147). Catalysed by 5,6,7,8-tetrahydromethanopterin hydro-lyase: fae (CQW49_09280), fae (CQW49_13475), fae (CQW49_13480).

Other genes on the map:
- moxJ (CQW49_14430): methanol oxidation system protein MoxJ [K16254]
- CQW49_15845: quinoprotein dehydrogenase-associated putative ABC transporter substrate-binding protein [K16254]
- moxG (CQW49_14435): cytochrome c(L), periplasmic [K16255]
- CQW49_14460: nonribosomal peptide synthetase MxaA [K16256]
- CQW49_14465: VWA domain-containing protein [K16257]
- CQW49_14470: MxaK protein [K16258]
- CQW49_14475: VWA domain-containing protein [K16259]
- CQW49_14480: SRPBCC family protein [K16260]

Modules complete in this genome:
- Serine biosynthesis, glycerate-3P => serine (M00020)
- Formaldehyde assimilation, serine pathway (M00346)
- Methane oxidation, methanotroph, methane => formaldehyde (M00174)
